MapMan bin: Amino acid metabolism > degradation > lysine > bifunctional lysine ketoglutarate reductase and saccharopine dehydrogenase
Species: Brassica napus
Database: MapMan bin assignment (PLAZA 5.0)
Identifier: 4.2.4.1
Parent bin: Amino acid metabolism > degradation > lysine

Genes assigned to this bin (5):
- C07p59520
- A03p61830
- C01p05470
- A01p05020
- A03p61840
